1,4-dihydroxy-2-naphthoate biosynthesis in Nocardioides gansuensis

Class: Quinol/quinone metabolism. Proteins placed by automatic annotation (unreviewed entries).

Sub-pathway: 1,4-dihydroxy-2-naphthoate from chorismate
Step 2 of 7: 2-succinyl-5-enolpyruvyl-6-hydroxy-3-cyclohexene-1-carboxylic-acid synthase (EC 2.2.1.9). Genes: menD (DDE18_13795, A0A2T8F9Z4)
  isochorismate + 2-oxoglutarate + H(+) = 5-enolpyruvoyl-6-hydroxy-2-succinyl-cyclohex-3-ene-1-carboxylate + CO2 [RHEA:25593]
Step 4 of 7: o-succinylbenzoate synthase (EC 4.2.1.113). Genes: menC (DDE18_13790, A0A2T8F9V6)
  (1R,6R)-6-hydroxy-2-succinyl-cyclohexa-2,4-diene-1-carboxylate = 2-succinylbenzoate + H2O [RHEA:10196]
Step 6 of 7: 1,4-dihydroxy-2-naphthoyl-CoA synthase (EC 4.1.3.36). Genes: menB (DDE18_12710, A0A2T8F9H9)
  2-succinylbenzoyl-CoA + H(+) = 1,4-dihydroxy-2-naphthoyl-CoA + H2O [RHEA:26562]
